Pathway: Cysteine and methionine metabolism - Lactococcus taiwanensis
KEGG pathway lti00270
Organism: Lactococcus taiwanensis (Prokaryotes > Bacteria > Bacilli > Lactococcus)
Genes are placed on KEGG's reference pathway by orthology. The organism may not use every step.
Class: Metabolism > Amino acid metabolism

Cysteine biosynthesis, serine => cysteine (module M00021, complete in this genome):
1) L-Serine <=> O-Acetyl-L-serine. L-Serine + Acetyl-CoA <=> O-Acetyl-L-serine + CoA (R00586, EC 2.3.1.30). Catalysed by serine O-acetyltransferase: cysE (JW886_08720).
2) O-Acetyl-L-serine + Hydrogen sulfide => L-Cysteine. O-Acetyl-L-serine + Hydrogen sulfide <=> L-Cysteine + Acetate (R00897, EC 2.5.1.47). Catalysed by cysteine synthase: cysK (JW886_03180), cysK (JW886_04345).

Methionine biosynthesis, aspartate => homoserine => methionine (module M00017, partly present):
1) L-Aspartate => 4-Phospho-L-aspartate. ATP + L-Aspartate <=> ADP + 4-Phospho-L-aspartate (R00480, EC 2.7.2.4). Catalysed by aspartate kinase: JW886_04145.
2) 4-Phospho-L-aspartate => L-Aspartate 4-semialdehyde. L-Aspartate 4-semialdehyde + Orthophosphate + NADP+ <=> 4-Phospho-L-aspartate + NADPH + H+ (R02291, EC 1.2.1.11). Catalysed by aspartate-semialdehyde dehydrogenase: JW886_07400.
3) L-Aspartate 4-semialdehyde <=> L-Homoserine. L-Homoserine + NAD+ <=> L-Aspartate 4-semialdehyde + NADH + H+ (R01773, EC 1.1.1.3). Catalysed by homoserine dehydrogenase: JW886_05675. Alternatively: L-Homoserine + NADP+ <=> L-Aspartate 4-semialdehyde + NADPH + H+ (R01775, EC 1.1.1.3). Catalysed by homoserine dehydrogenase: JW886_05675.
4) L-Homoserine <=> O-Succinyl-L-homoserine. Succinyl-CoA + L-Homoserine <=> CoA + O-Succinyl-L-homoserine (R01777, EC 2.3.1.46). Catalysed by homoserine O-succinyltransferase/O-acetyltransferase: JW886_09095.
5) O-Succinyl-L-homoserine => L-Cystathionine. O-Succinyl-L-homoserine + L-Cysteine <=> L-Cystathionine + Succinate (R03260, EC 2.5.1.48). Catalysed by cystathionine gamma-synthase: JW886_09090.
6) From the product of step 3: L-Homoserine => O-Phospho-L-homoserine. ATP + L-Homoserine <=> ADP + O-Phospho-L-homoserine (R01771, EC 2.7.1.39). Catalysed by homoserine kinase: JW886_05680.
7) O-Phospho-L-homoserine => L-Cystathionine. Reaction R13363. No gene is listed for this step.
8) L-Cystathionine => L-Homocysteine. L-Cystathionine + H2O <=> L-Homocysteine + Ammonia + Pyruvate (R01286, EC 4.4.1.13). Catalysed by cysteine-S-conjugate beta-lyase: JW886_04340; cysteine-S-conjugate beta-lyase: JW886_09085.
9) L-Homocysteine => L-Methionine. Reaction R00946 or R04405. No gene is listed for this step.

Cysteine biosynthesis, methionine => cysteine (module M00609, partly present):
1) L-Methionine => S-Adenosyl-L-methionine. Orthophosphate + Diphosphate + S-Adenosyl-L-methionine <=> ATP + L-Methionine + H2O (R00177, EC 2.5.1.6). Catalysed by S-adenosylmethionine synthetase: JW886_08950.
2) S-Adenosyl-L-methionine => S-Adenosyl-L-homocysteine. Reaction R10404. No gene is listed for this step.
3) S-Adenosyl-L-homocysteine => S-Ribosyl-L-homocysteine. S-Adenosyl-L-homocysteine + H2O <=> S-Ribosyl-L-homocysteine + Adenine (R00194, EC 3.2.2.9). Catalysed by adenosylhomocysteine nucleosidase: JW886_08845.
4) S-Ribosyl-L-homocysteine => L-Homocysteine. S-Ribosyl-L-homocysteine <=> (S)-4,5-Dihydroxypentane-2,3-dione + L-Homocysteine (R01291, EC 4.4.1.21). Catalysed by S-ribosylhomocysteine lyase: JW886_02250.
5) L-Homocysteine => L-Cystathionine. Reaction R10305. No gene is listed for this step.
6) L-Cystathionine <=> L-Cysteine. Reaction R01001. No gene is listed for this step.

Further reactions:
  5'-Methylthioadenosine => 5-Methylthio-D-ribose. 5'-Methylthioadenosine + H2O <=> Adenine + 5-Methylthio-D-ribose (R01401, EC 3.2.2.9). Catalysed by adenosylhomocysteine nucleosidase: JW886_08845.
  S-Adenosyl-L-methionine => S-Adenosyl-L-homocysteine. S-Adenosyl-L-methionine + DNA cytosine <=> S-Adenosyl-L-homocysteine + 5-Methylcytosine in DNA (R04858, EC 2.1.1.37). Catalysed by DNA (cytosine-5)-methyltransferase 1: dcm (JW886_03605).
  L-Homoserine => O-Acetyl-L-homoserine. Acetyl-CoA + L-Homoserine <=> CoA + O-Acetyl-L-homoserine (R01776, EC 2.3.1.31). Catalysed by homoserine O-succinyltransferase/O-acetyltransferase: JW886_09095.
  O-Acetyl-L-homoserine => L-Homocysteine. O-Acetyl-L-homoserine + Thiosulfate + Thioredoxin + H+ <=> L-Homocysteine + Sulfite + Thioredoxin disulfide + Acetate (R02026). Catalysed by cystathionine gamma-synthase: JW886_09090.
  O-Acetyl-L-homoserine => L-Cystathionine. O-Acetyl-L-homoserine + L-Cysteine <=> L-Cystathionine + Acetate (R03217, EC 2.5.1.48). Catalysed by cystathionine gamma-synthase: JW886_09090.
  O-Succinyl-L-homoserine => 2-Oxobutanoate. O-Succinyl-L-homoserine + H2O <=> 2-Oxobutanoate + Succinate + Ammonia (R00999, EC 2.5.1.48). Catalysed by cystathionine gamma-synthase: JW886_09090.
  2-Oxobutanoate <=> (S)-2-Aminobutanoate. (S)-2-Aminobutanoate + 2-Oxoglutarate <=> 2-Oxobutanoate + L-Glutamate (R10991, EC 2.6.1.42). Catalysed by branched-chain amino acid aminotransferase: JW886_06170.
  O-Succinyl-L-homoserine => L-Homocysteine. O-Succinyl-L-homoserine + Hydrogen sulfide <=> L-Homocysteine + Succinate (R01288, EC 2.5.1.48). Catalysed by cystathionine gamma-synthase: JW886_09090.
  L-Cysteine <=> Pyruvate. L-Cysteine + H2O <=> Hydrogen sulfide + Pyruvate + Ammonia (R00782, EC 4.4.1.13). Catalysed by cysteine-S-conjugate beta-lyase: JW886_04340; cysteine-S-conjugate beta-lyase: JW886_09085.
  Mercaptopyruvate => 3-Mercaptolactate. 3-Mercaptolactate + NAD+ <=> Mercaptopyruvate + NADH + H+ (R03104, EC 1.1.1.27). Catalysed by L-lactate dehydrogenase: JW886_05550, JW886_06295.
  L-Cystine => Thiocysteine. L-Cystine + H2O <=> Pyruvate + Ammonia + Thiocysteine (R02408, EC 4.4.1.13). Catalysed by cysteine-S-conjugate beta-lyase: JW886_04340; cysteine-S-conjugate beta-lyase: JW886_09085.
  L-Serine => Dehydroalanine. L-Serine <=> Dehydroalanine + H2O (R00590, EC 4.3.1.17). Catalysed by L-serine dehydratase: sdaAB (JW886_04480), sdaAA (JW886_04485).
  O-Phospho-L-serine <=> 3-Phosphonooxypyruvate. O-Phospho-L-serine + 2-Oxoglutarate <=> 3-Phosphonooxypyruvate + L-Glutamate (R04173, EC 2.6.1.52). Catalysed by phosphoserine aminotransferase: serC (JW886_03525).
  3-Phosphonooxypyruvate <=> 3-Phospho-D-glycerate. 3-Phospho-D-glycerate + NAD+ <=> 3-Phosphonooxypyruvate + NADH + H+ (R01513, EC 1.1.1.95). Catalysed by D-3-phosphoglycerate dehydrogenase / 2-oxoglutarate reductase: JW886_03530.
  O-Phospho-L-serine => L-Cysteine. O-Phospho-L-serine + Hydrogen sulfide <=> L-Cysteine + Orthophosphate (R07274, EC 2.5.1.47). Catalysed by cysteine synthase: cysK.
  L-Methionine S-oxide => L-Methionine. L-Methionine + Thioredoxin disulfide + H2O <=> L-Methionine S-oxide + Thioredoxin (R02025, EC 1.8.4.14). Catalysed by L-methionine (R)-S-oxide reductase: JW886_00675.

Modules complete in this genome:
  Cysteine biosynthesis, serine => cysteine (M00021)
